Organism: Zostera marina
Source: MapMan bin assignment (PLAZA 5.0)

Genes assigned to this bin (1):
- Zosma06g09700

MapMan bin: RNA biosynthesis > RNA polymerase II-dependent transcription > transcription co-activation > MEDIATOR complex > tail module > component MED14
Identifier: 15.3.4.4.3.4
Parent bin: RNA biosynthesis > RNA polymerase II-dependent transcription > transcription co-activation > MEDIATOR complex > tail module
